Atrazine degradation - Bosea sp. PAMC 26642
KEGG pathway bop00791
Organism: Bosea sp. PAMC 26642 (Prokaryotes > Bacteria > Alphaproteobacteria > Allobosea)
The steps and any description are KEGG's general ones. This genome's genes are matched to them by orthology.
Class: Metabolism > Xenobiotics biodegradation and metabolism

## Reactions
  Urea => CO2. Urea + H2O <=> CO2 + 2 Ammonia (R00131, EC 3.5.1.5). Catalysed by urease subunit alpha: ureC (AXW83_02125); urease subunit gamma/beta: AXW83_02110.
  Urea-1-carboxylate => CO2. Urea-1-carboxylate + H2O <=> 2 CO2 + 2 Ammonia (R00005, EC 3.5.1.54). Catalysed by allophanate hydrolase: AXW83_10760.
  Urea => HCO3-. Urea + 2 H2O <=> HCO3- + 2 Ammonia (R13420, EC 3.5.1.5). Catalysed by urease subunit alpha: ureC; urease subunit gamma/beta: AXW83_02110.
  1-Carboxybiuret => Urea-1,3-dicarboxylate. 1-Carboxybiuret + H2O <=> Urea-1,3-dicarboxylate + Ammonia (R12333, EC 3.5.1.131). Catalysed by 1-carboxybiuret hydrolase: AXW83_10740.
  Biuret => Urea-1-carboxylate. Biuret + H2O <=> Urea-1-carboxylate + Ammonia (R05563, EC 3.5.1.84). Catalysed by biuret amidohydrolase: AXW83_10755.
